Lipopolysaccharide biosynthesis in Chryseobacterium mucoviscidosis

Class: Bacterial outer membrane biogenesis. Proteins placed by automatic annotation (unreviewed entries).

Member: 3-deoxy-8-phosphooctulonate synthase (EC 2.5.1.55). Genes: B0E34_13620 (A0A202BYH9)
  D-arabinose 5-phosphate + phosphoenolpyruvate + H2O = 3-deoxy-alpha-D-manno-2-octulosonate-8-phosphate + phosphate [RHEA:14053]
